Organism: Saccharomonospora azurea NA-128. Proteins placed by automatic annotation (unreviewed entries).

Member: beta-ketoacyl-[acyl-carrier-protein] synthase III (EC 2.3.1.180). Genes: fabH (SacazDRAFT_03883, H8GBX4)
  malonyl-[ACP] + acetyl-CoA + H(+) = 3-oxobutanoyl-[ACP] + CO2 + CoA [RHEA:12080]
Member: beta-ketoacyl-[acyl-carrier-protein] synthase III (EC 2.3.1.180); branched-chain beta-ketoacyl-[acyl-carrier-protein] synthase (EC 2.3.1.300). Genes: fabH (SacazDRAFT_02960, H8GD82)
  malonyl-[ACP] + acetyl-CoA + H(+) = 3-oxobutanoyl-[ACP] + CO2 + CoA [RHEA:12080]
  2-methylpropanoyl-CoA + malonyl-[ACP] + H(+) = 4-methyl-3-oxopentanoyl-[ACP] + CO2 + CoA [RHEA:42268]
  3-methylbutanoyl-CoA + malonyl-[ACP] + H(+) = 5-methyl-3-oxohexanoyl-[ACP] + CO2 + CoA [RHEA:42272]
  (2S)-2-methylbutanoyl-CoA + malonyl-[ACP] + H(+) = (4S)-4-methyl-3-oxohexanoyl-[ACP] + CO2 + CoA [RHEA:42276]
Member: beta-ketoacyl-[acyl-carrier-protein] synthase I (EC 2.3.1.41); beta-ketoacyl-[acyl-carrier-protein] synthase II (EC 2.3.1.179). Genes: SacazDRAFT_03881 (H8GBX2)
  a fatty acyl-[ACP] + malonyl-[ACP] + H(+) = a 3-oxoacyl-[ACP] + holo-[ACP] + CO2 [RHEA:22836]
  (9Z)-hexadecenoyl-[ACP] + malonyl-[ACP] + H(+) = 3-oxo-(11Z)-octadecenoyl-[ACP] + holo-[ACP] + CO2 [RHEA:55040]
Other members. Genes: acpP (SacazDRAFT_03882, H8GBX3)

Pathway: fatty acid biosynthesis (lipid metabolism) in Saccharomonospora azurea NA-128.
